Cytokinins 9-N-glucoside biosynthesis

Organism: Trifolium pratense
Source: Plant Reactome R-TPR-1119375; GO: cytokinin biosynthetic process (GO:0009691)

Inferred computationally, by protein orthology, from the curated rice pathway; names of forms and residue numbers follow that pathway's proteins.

Part of: Hormone signaling, transport, and metabolism

Steps (the source gives no order):

1. trans-zeatin+UDP-D-glucose->trans-zeatin-9-N-glucoside+UDP
Inputs: trans-zeatin + UDP-Glc
Outputs: trans-zeatin-9-N-glucoside + UDP
Takes place in: cytosol
Where:
  UDP-Glc = UDP-alpha-D-glucose(2-)
  trans-zeatin-9-N-glucoside = 9-(alpha-D-glucosyl)-trans-zeatin

2. dihydrozeatin+UDP-D-glucose->dihydrozeatin-9-N-glucoside+UDP
Inputs: dihydrozeatin + UDP-Glc
Outputs: dihydrozeatin-9-N-glucoside + UDP
Takes place in: cytosol
Where:
  dihydrozeatin-9-N-glucoside = 9-(alpha-D-glucosyl)dihydrozeatin

3. isopentenyladenine+UDP-D-glucose->isopentenyladenine-9-N-glucoside+UDP
Inputs: isopentenyladenine + UDP-Glc
Outputs: isopentenyladenine-9-N-glucoside + UDP
Takes place in: cytosol
Catalysed by: UDP glucosyltransferase, hexosyltransferase activity (EC 2.4.1)
Where:
  isopentenyladenine = N(6)-dimethylallyladenine
  isopentenyladenine-9-N-glucoside = 9-(alpha-D-glucosyl)-N(6)-isopentenyladenine
  UDP glucosyltransferase = any of Homologues of UDP-glucoronosyl and UDP-glucosyl transferase domain containing protein (LOC_OS07G13770.1), Tp57577_TGAC_v2_gene38571
  Homologues of UDP-glucoronosyl and UDP-glucosyl transferase domain containing protein (LOC_OS07G13770.1) = any of Tp57577_TGAC_v2_gene31966, Tp57577_TGAC_v2_gene33701, LOC123897680

4. benzyladenine+UDP-D-glucose->benzyladenine-9-N-glucoside+UDP
Inputs: benzyladenine + UDP-Glc
Outputs: benzyladenine-9-N-glucoside + UDP
Takes place in: cytosol
Where:
  benzyladenine = N-benzyladenine
  benzyladenine-9-N-glucoside = N-benzyl-9-(alpha-D-glucosyl)adenine

5. kinetin+UDP-D-glucose->kinetin-9-N-glucoside+UDP
Inputs: kinetin + UDP-Glc
Outputs: kinetin-9-N-glucoside + UDP
Takes place in: cytosol
Where:
  kinetin-9-N-glucoside = 9-(alpha-D-glucosyl)kinetin

6. cis-zeatin+UDP-D-glucose->cis-zeatin-9-N-glucoside+UDP
Inputs: cis-zeatin + UDP-Glc
Outputs: cis-zeatin-9-N-glucoside + UDP
Takes place in: cytosol
Where:
  cis-zeatin-9-N-glucoside = 9-(alpha-D-glucosyl)-cis-zeatin

Genes (4): LOC123897680, Tp57577_TGAC_v2_gene31966, Tp57577_TGAC_v2_gene33701, Tp57577_TGAC_v2_gene38571